# Fatty acid degradation - Thermococcus aciditolerans
KEGG pathway them00071
Organism: Thermococcus aciditolerans (Prokaryotes > Archaea > Methanobacteriota > Thermococcus)
Derived from the reference map by orthology, which does not show that the pathway is active here.
Class: Metabolism > Lipid metabolism

## Reactions
- 3-Oxohexanoyl-CoA <=> Butanoyl-CoA + Acetyl-CoA. Acetyl-CoA + Butanoyl-CoA <=> CoA + 3-Oxohexanoyl-CoA (R01177, EC 2.3.1.9). Catalysed by acetyl-CoA C-acetyltransferase: FPV09_10875.
- Acetoacetyl-CoA <=> Acetyl-CoA. 2 Acetyl-CoA <=> CoA + Acetoacetyl-CoA (R00238, EC 2.3.1.9). Catalysed by acetyl-CoA C-acetyltransferase: FPV09_10875.
- Oxidized rubredoxin => Reduced rubredoxin. 2 Reduced rubredoxin + NAD+ + H+ <=> 2 Oxidized rubredoxin + NADH (R02000, EC 1.18.1.4). Catalysed by rubredoxin---NAD(P)+ reductase: FPV09_02670.
- Reduced rubredoxin <=> Oxidized rubredoxin. 2 Reduced rubredoxin + NADP+ + H+ <=> 2 Oxidized rubredoxin + NADPH (R02002, EC 1.18.1.4). Catalysed by rubredoxin---NAD(P)+ reductase: FPV09_02670.

## Compounds on the reference map, across all species
CoA; Acetyl-CoA; Aldehyde; Butanoyl-CoA; Palmitoyl-CoA; Fatty acid; Primary alcohol; Acyl-carrier protein; Hexadecanoic acid; Acetoacetyl-CoA; Reduced rubredoxin; Oxidized rubredoxin; Glutarate; Hexadecanal; Glutaryl-CoA; Long-chain fatty acid; 1-Hexadecanol; Crotonoyl-CoA; (S)-3-Hydroxybutanoyl-CoA; Alkane; Lauroyl-CoA; Octanoyl-CoA; Tetradecanoyl-CoA; L-Palmitoylcarnitine; 2-trans-Dodecenoyl-CoA; omega-Hydroxy fatty acid; (R)-3-Hydroxybutanoyl-CoA; alpha-Hydroxy fatty acid; (S)-3-Hydroxyhexadecanoyl-CoA; 3-Oxopalmitoyl-CoA; (S)-3-Hydroxytetradecanoyl-CoA; 3-Oxotetradecanoyl-CoA; (S)-3-Hydroxydodecanoyl-CoA; 3-Oxododecanoyl-CoA; (S)-Hydroxydecanoyl-CoA; 3-Oxodecanoyl-CoA; (S)-3-Hydroxyoctanoyl-CoA; 3-Oxooctanoyl-CoA; (S)-Hydroxyhexanoyl-CoA; 3-Oxohexanoyl-CoA; Hexanoyl-CoA; trans-Hex-2-enoyl-CoA; trans-Hexadec-2-enoyl-CoA; trans-Tetradec-2-enoyl-CoA; Decanoyl-CoA; trans-Dec-2-enoyl-CoA; trans-Oct-2-enoyl-CoA; trans,cis-Lauro-2,6-dienoyl-CoA; cis,cis-3,6-Dodecadienoyl-CoA; Long-chain acyl-[acyl-carrier protein]

## Related pathways
- Citrate cycle (TCA cycle); Fatty acid biosynthesis; Glycerolipid metabolism; Glyoxylate and dicarboxylate metabolism; Butanoate metabolism
